A KEGG organism pathway
Organism: Mangrovimonas sp. YM274 (Prokaryotes > Bacteria > Bacteroidota > Mangrovimonas)
Derived from the reference map by orthology, which does not show that the pathway is active here.

Reactions:
2-Hydroxy-5-methyl-cis,cis-muconic semialdehyde => 2-Hydroxy-5-methyl-cis,cis-muconate. 2-Hydroxy-5-methyl-cis,cis-muconic semialdehyde + NAD+ + H2O <=> 2-Hydroxy-5-methyl-cis,cis-muconate + NADH + H+ (R05353, EC 1.2.1.85). Catalysed by aminomuconate-semialdehyde/2-hydroxymuconate-6-semialdehyde dehydrogenase: RBH95_14600.
2-Hydroxy-5-methyl-cis,cis-muconate <=> 2-Oxo-5-methyl-cis-muconate (R05389, EC 5.3.2.6). Catalysed by 4-oxalocrotonate tautomerase: RBH95_13325.

This pathway is Xylene degradation - Mangrovimonas sp. YM274.
KEGG pathway mang00622
Class: Metabolism > Xenobiotics biodegradation and metabolism
